L-serine biosynthesis in Propionibacterium cyclohexanicum

Class: Amino-acid biosynthesis. Proteins placed by automatic annotation (unreviewed entries).

Sub-pathway: L-serine from 3-phospho-D-glycerate
Step 2 of 3: phosphoserine transaminase (EC 2.6.1.52). Genes: SAMN05443377_13015 (A0A1H9TXJ6)
  O-phospho-L-serine + 2-oxoglutarate = 3-phosphooxypyruvate + L-glutamate [RHEA:14329]
  4-(phosphooxy)-L-threonine + 2-oxoglutarate = (R)-3-hydroxy-2-oxo-4-phosphooxybutanoate + L-glutamate [RHEA:16573]
